# Protein biosynthesis > mRNA quality control > NGD No-Go Decay

Organism: Prasinoderma coloniale
Source: MapMan bin assignment (PLAZA 5.0)

Protein biosynthesis > mRNA quality control > NGD No-Go Decay > DOM34-HBS1 aberrant mRNA detection complex (1):
PRCOL_00002239

Protein biosynthesis > mRNA quality control > NGD No-Go Decay > Ribosome-associated Quality Control (RQC) complex (3):
PRCOL_00000926, PRCOL_00002801, PRCOL_00004033

Protein biosynthesis > mRNA quality control > NGD No-Go Decay > peptidyl-tRNA hydrolase (VMS1) (1):
- PRCOL_00005597

Identifier: 17.3.3
Parent bin: Protein biosynthesis > mRNA quality control
Child terms with annotated genes: Protein biosynthesis > mRNA quality control > NGD No-Go Decay > DOM34-HBS1 aberrant mRNA detection complex (1); Protein biosynthesis > mRNA quality control > NGD No-Go Decay > Ribosome-associated Quality Control (RQC) complex (3); Protein biosynthesis > mRNA quality control > NGD No-Go Decay > peptidyl-tRNA hydrolase (VMS1) (1)
